Pathway: One carbon pool by folate - Kroppenstedtia eburnea
KEGG pathway keb00670
Organism: Kroppenstedtia eburnea (Prokaryotes > Bacteria > Bacilli > Kroppenstedtia)
Genes are placed on KEGG's reference pathway by orthology. The organism may not use every step.
Class: Metabolism > Metabolism of cofactors and vitamins

## C1-unit interconversion, prokaryotes (module M00140, complete in this genome)
1. Tetrahydrofolate <=> 5,10-Methylenetetrahydrofolate. 5,10-Methylenetetrahydrofolate + Glycine + H2O <=> Tetrahydrofolate + L-Serine (R00945, EC 2.1.2.1). Catalysed by glycine hydroxymethyltransferase: GXN75_16900.
2. 5,10-Methylenetetrahydrofolate <=> 5,10-Methenyltetrahydrofolate. 5,10-Methylenetetrahydrofolate + NADP+ <=> 5,10-Methenyltetrahydrofolate + NADPH (R01220, EC 1.5.1.5). Catalysed by methylenetetrahydrofolate dehydrogenase (NADP+) / methenyltetrahydrofolate cyclohydrolase: folD (GXN75_07995).
3. 5,10-Methenyltetrahydrofolate <=> 10-Formyltetrahydrofolate. 5,10-Methenyltetrahydrofolate + H2O <=> 10-Formyltetrahydrofolate + H+ (R01655, EC 3.5.4.9). Catalysed by methylenetetrahydrofolate dehydrogenase (NADP+) / methenyltetrahydrofolate cyclohydrolase: folD.
4. 10-Formyltetrahydrofolate <=> Tetrahydrofolate. Tetrahydrofolate + Formate + ATP <=> ADP + Orthophosphate + 10-Formyltetrahydrofolate (R00943, EC 6.3.4.3). Catalysed by formate--tetrahydrofolate ligase: GXN75_00775.

## Methionine degradation (module M00035, partly present)
1. L-Methionine => S-Adenosyl-L-methionine. Orthophosphate + Diphosphate + S-Adenosyl-L-methionine <=> ATP + L-Methionine + H2O (R00177, EC 2.5.1.6). Catalysed by S-adenosylmethionine synthetase: GXN75_16625.
2. S-Adenosyl-L-methionine => S-Adenosyl-L-homocysteine. S-Adenosyl-L-methionine + DNA cytosine <=> S-Adenosyl-L-homocysteine + 5-Methylcytosine in DNA (R04858, EC 2.1.1.37). Catalysed by DNA (cytosine-5)-methyltransferase 1: dcm (GXN75_04325).
3. S-Adenosyl-L-homocysteine => L-Homocysteine. S-Adenosyl-L-homocysteine + H2O <=> Adenosine + L-Homocysteine (R00192, EC 3.13.2.1). Catalysed by adenosylhomocysteinase: GXN75_11190.
4. L-Serine + L-Homocysteine => L-Cystathionine. Reaction R01290. No gene is listed for this step.

## Further reactions
* L-Cystathionine => L-Cysteine. L-Cystathionine + H2O <=> L-Cysteine + Ammonia + 2-Oxobutanoate (R01001, EC 4.4.1.1). Catalysed by cystathionine gamma-lyase / homocysteine desulfhydrase: GXN75_04830.
* 5-Methyltetrahydrofolate <=> Tetrahydrofolate. 5-Methyltetrahydrofolate + L-Homocysteine <=> Tetrahydrofolate + L-Methionine (R00946, EC 2.1.1.13). Catalysed by 5-methyltetrahydrofolate--homocysteine methyltransferase: metH (GXN75_15745); methionine synthase / methylenetetrahydrofolate reductase (NADH): GXN75_15740.
* Tetrahydrofolate <=> 5,10-Methylenetetrahydrofolate. [Protein]-S8-aminomethyldihydrolipoyllysine + Tetrahydrofolate <=> Dihydrolipoylprotein + 5,10-Methylenetetrahydrofolate + Ammonia (R04125, EC 2.1.2.10). Catalysed by glycine cleavage system T protein (aminomethyltransferase): gcvT (GXN75_07705).
* 5,10-Methylenetetrahydrofolate <=> Dihydrofolate. dUMP + 5,10-Methylenetetrahydrofolate <=> Dihydrofolate + dTMP (R02101, EC 2.1.1.45). Catalysed by thymidylate synthase: GXN75_13300.
* Dihydrofolate <=> Tetrahydrofolate. Tetrahydrofolate + NAD+ <=> Dihydrofolate + NADH + H+ (R00936, EC 1.5.1.3). Catalysed by dihydrofolate reductase: GXN75_13305.
* Dihydrofolate <=> Tetrahydrofolate. Tetrahydrofolate + NADP+ <=> Dihydrofolate + NADPH + H+ (R00939, EC 1.5.1.3). Catalysed by dihydrofolate reductase: GXN75_13305.
* 5,10-Methylenetetrahydrofolate => 5-Methyltetrahydrofolate. 5-Methyltetrahydrofolate + NAD+ <=> 5,10-Methylenetetrahydrofolate + NADH + H+ (R07168, EC 1.5.1.54). Catalysed by methionine synthase / methylenetetrahydrofolate reductase (NADH): GXN75_15740.
* 5,10-Methenyltetrahydrofolate => Folinic acid. Folinic acid <=> 5,10-Methenyltetrahydrofolate + H2O (R02300, EC 2.1.2.10). Catalysed by glycine cleavage system T protein (aminomethyltransferase): gcvT.
* Folinic acid => 5,10-Methenyltetrahydrofolate. ATP + Folinic acid + H+ <=> ADP + Orthophosphate + 5,10-Methenyltetrahydrofolate (R02301, EC 6.3.3.2). Catalysed by 5-formyltetrahydrofolate cyclo-ligase: GXN75_02090.
* 5,10-Methenyltetrahydrofolate => Tetrahydrofolate. 5'-Phosphoribosylglycinamide + 5,10-Methenyltetrahydrofolate + H2O <=> 5'-Phosphoribosyl-N-formylglycinamide + Tetrahydrofolate (R04326, EC 2.1.2.2). Catalysed by phosphoribosylglycinamide formyltransferase 1: purN (GXN75_02475).
* 10-Formyltetrahydrofolate <=> Tetrahydrofolate. 10-Formyltetrahydrofolate + 5'-Phosphoribosylglycinamide <=> Tetrahydrofolate + 5'-Phosphoribosyl-N-formylglycinamide (R04325, EC 2.1.2.2). Catalysed by phosphoribosylglycinamide formyltransferase 1: purN.
* 10-Formyltetrahydrofolate <=> Tetrahydrofolate. 10-Formyltetrahydrofolate + 1-(5'-Phosphoribosyl)-5-amino-4-imidazolecarboxamide <=> Tetrahydrofolate + 1-(5'-Phosphoribosyl)-5-formamido-4-imidazolecarboxamide (R04560, EC 2.1.2.3). Catalysed by phosphoribosylaminoimidazolecarboxamide formyltransferase / IMP cyclohydrolase: purH (GXN75_02480).
* Folate => Tetrahydrofolate. Tetrahydrofolate + 2 NAD+ <=> Folate + 2 NADH + 2 H+ (R00937, EC 1.5.1.3). Catalysed by dihydrofolate reductase: GXN75_13305.
* Folate => Tetrahydrofolate. Tetrahydrofolate + 2 NADP+ <=> Folate + 2 NADPH + 2 H+ (R00940, EC 1.5.1.3). Catalysed by dihydrofolate reductase: GXN75_13305.
* Folate <=> Dihydrofolate. Dihydrofolate + NAD+ <=> Folate + NADH + H+ (R02235, EC 1.5.1.3). Catalysed by dihydrofolate reductase: GXN75_13305.
* Folate <=> Dihydrofolate. Dihydrofolate + NADP+ <=> Folate + NADPH + H+ (R02236, EC 1.5.1.3). Catalysed by dihydrofolate reductase: GXN75_13305.

## Other genes on the map
* GXN75_07710: aminomethyl-transferring glycine dehydrogenase subunit GcvPA [K00282; EC 1.4.4.2]
* GXN75_07715: glycine dehydrogenase subunit 2 [K00283; EC 1.4.4.2]
* lpdA (GXN75_02800): dihydrolipoyl dehydrogenase [K00382; EC 1.8.1.4]
* lpdA (GXN75_08100): dihydrolipoyl dehydrogenase [K00382; EC 1.8.1.4]
* gcvH (GXN75_02735): glycine cleavage system protein GcvH [K02437]

## Modules complete in this genome
* Tetrahydrofolate biosynthesis, GTP => THF (M00126)
* C1-unit interconversion, prokaryotes (M00140)
* Glycine cleavage system (M00621)
